Target: PI4K2A
Organism: Homo sapiens
Evidence: text mining, prediction, high-throughput screens or automatic expansion of pathway diagrams; not curated as such by hand
Identifier: Q9BTU6
Protein name: Phosphatidylinositol 4-kinase type 2-alpha

Text-mined or predicted regulation:
- Transcription factors without a cited paper, each regulates transcription of PI4K2A: CEBPA, E2F4, ETS1, HNF4A, MITF, STAT1 [PAZAR, DoRothEA confidence D]; FOS, TP53 [HOCOMOCO, PAZAR, DoRothEA confidence C]; FOXA1 [ENCODE-proximal, PAZAR, DoRothEA confidence D]; FOXP1, TFAP2C [JASPAR, PAZAR, DoRothEA confidence C]; VDR [ARACNe-GTEx, PAZAR, DoRothEA confidence D]